# Rhodococcus ruber ZM15

Carbohydrate-active enzymes of this genome, by CAZy family (locus or protein name [GenBank protein]).
Taxonomy ID: 1830
Lineage: cellular organisms; Bacteria; Bacillati; Actinomycetota; Actinomycetes; Mycobacteriales; Nocardiaceae; Rhodococcus
Glycoside Hydrolases (GH) in 44 proteins; GlycosylTransferases (GT) in 55 proteins; Polysaccharide Lyases (PL) in 1 proteins; Carbohydrate Esterases (CE) in 5 proteins; Carbohydrate-Binding Modules (CBM) in 4 proteins

GH1 (1): KI427_14725 [UQB70909.1]
GH3 (1): KI427_22125 [UQB72206.1]
GH13 (4): KI427_10425 [UQB74723.1]; KI427_09915 [UQB74634.1]; KI427_14855 (TreY) [UQB70934.1]; KI427_05860 (TreS) [UQB75324.1]
GH15 (4): KI427_24890 [UQB72703.1]; KI427_12550 [UQB75091.1]; KI427_15865 [UQB71113.1]; KI427_03780 (OtsB) (fragment) [UQB73538.1]
GH23 (1): KI427_27405 [UQB75958.1]
GH25 (1): KI427_16495 [UQB71222.1]
GH26 (1): KI427_12290 [UQB75048.1]
GH43 (1): KI427_03125 [UQB73424.1]
GH57 (1): KI427_16195 [UQB71169.1]
GH63 (1): KI427_25635 [UQB72844.1]
GH65 (4): KI427_01155 [UQB73090.1]; KI427_03840 (OtsB) [UQB73550.1]; KI427_03020 [UQB73405.1]; KI427_10225 (OtsB) [UQB74688.1]
GH76 (1): KI427_20570 [UQB71937.1]
GH77 (1): KI427_09395 (MalQ) [UQB74539.1]
GH140 (2): KI427_03875 [UQB73556.1]; KI427_00645 [UQB73008.1]
GH178 (1): KI427_05610 [UQB73866.1]
GH183 (4): KI427_25800 [UQB72876.1]; KI427_02845 [UQB73374.1]; KI427_23935 [UQB72524.1]; KI427_22065 [UQB72197.1]
GHnc (11): KI427_08010 [UQB74287.1]; KI427_08250 [UQB74332.1]; KI427_07330 [UQB74167.1]; KI427_06980 [UQB74107.1]; KI427_02540 [UQB75268.1]; KI427_07450 [UQB74187.1]; KI427_08245 [UQB74331.1]; KI427_21050 [UQB72022.1]; KI427_19435 [UQB71736.1]; KI427_05990 [UQB73933.1]; KI427_16895 [UQB71291.1]
GT1 (1): KI427_11555 [UQB74918.1]
GT2 (13): KI427_02130 [UQB73258.1]; KI427_01970 [UQB73231.1]; KI427_02120 [UQB75259.1]; KI427_13580 [UQB70714.1]; KI427_02115 [UQB75258.1]; KI427_05870 [UQB73910.1]; KI427_17280 [UQB71362.1]; KI427_07240 [UQB74151.1]; KI427_02145 [UQB73261.1]; KI427_12280 [UQB75046.1]; KI427_20970 [UQB72008.1]; KI427_15160 [UQB70987.1]; KI427_18430 (MftF) [UQB71561.1]
GT4 (15): KI427_01930 [UQB73223.1]; KI427_20395 [UQB71905.1]; KI427_15245 [UQB71001.1]; KI427_22170 [UQB72214.1]; KI427_19065 [UQB71668.1]; KI427_20895 [UQB71995.1]; KI427_12085 [UQB75010.1]; KI427_19445 (MshA) [UQB71738.1]; KI427_07210 [UQB75350.1]; KI427_20880 [UQB71992.1]; KI427_07220 [UQB74150.1]; KI427_16200 [UQB71170.1]; KI427_22765 [UQB72320.1]; KI427_05600 [UQB73864.1]; KI427_08205 (GlgA) [UQB74323.1]
GT4+GT4 (1): KI427_07215 [UQB74149.1]
GT20 (2): KI427_14550 [UQB70879.1]; KI427_04345 [UQB73641.1]
GT28 (1): KI427_15080 (MurG) [UQB70974.1]
GT35 (1): KI427_09920 (GlgP) [UQB74635.1]
GT39 (1): KI427_06910 [UQB75346.1]
GT51 (5): KI427_25280 [UQB72775.1]; KI427_25335 [UQB72785.1]; KI427_26485 [UQB75896.1]; KI427_21605 [UQB72119.1]; KI427_03170 [UQB75280.1]
GT53 (2): KI427_02040 [UQB73243.1]; KI427_02045 [UQB73244.1]
GT81 (1): KI427_08180 [UQB74318.1]
GT83 (1): KI427_02135 [UQB73259.1]
GT85 (1): KI427_02070 [UQB73249.1]
GT87 (2): KI427_23950 [UQB72526.1]; KI427_08030 (fragment) [UQB74290.1]
GT89 (1): KI427_01985 [UQB75255.1]
GT119 (3): KI427_15085 (FtsW) [UQB70975.1]; KI427_00205 [UQB72938.1]; KI427_09485 [UQB74555.1]
GTnc (4): KI427_20400 [UQB71906.1]; KI427_20405 [UQB71907.1]; KI427_20390 [UQB71904.1]; KI427_20890 [UQB71994.1]
PL12 (1): KI427_07230 [UQB75352.1]
CE1 (3): KI427_01990 [UQB73234.1]; KI427_05795 [UQB75322.1]; KI427_01995 [UQB73235.1]
CE14 (2): KI427_08060 (MshB) [UQB74296.1]; KI427_07465 (McA) [UQB74190.1]
CBM48+GH13 (4): KI427_14850 (GlgX) [UQB70933.1]; KI427_16255 (GlgX) [UQB75513.1]; KI427_09910 (GlgB) [UQB74633.1]; KI427_14940 (TreZ) [UQB70950.1]